Cationic antimicrobial peptide (CAMP) resistance - Borreliella yangtzensis
KEGG pathway byn01503
Organism: Borreliella yangtzensis (Prokaryotes > Bacteria > Spirochaetota > Borreliella)
Derived from the reference map by orthology, which does not show that the pathway is active here.
Class: Human Diseases > Drug resistance: antimicrobial

[Interactions and regulation (reference wiring, genes placed by orthology)]
  QIA34_01255 [acrA] binds QIA34_01250 [acrB].
  The complex of QIA34_01255 [acrA] + QIA34_01250 [acrB] binds QIA34_01260 [tolC].

[Genes]
  QIA34_03700: LysM peptidoglycan-binding domain-containing protein [K01448; EC 3.5.1.28]
  QIA34_03915: N-acetylmuramoyl-L-alanine amidase [K01448; EC 3.5.1.28]
  QIA34_01255: efflux RND transporter periplasmic adaptor subunit [K03585]
  QIA34_01250: efflux RND transporter permease subunit [K18138]
  QIA34_01260: TolC family protein [K12340]
